# RNA processing > pre-mRNA splicing > U2-type-intron-specific major spliceosome > U4/U6 U5 small nuclear ribonucleoprotein particle (snRNP)

Organism: Triticum aestivum
Source: MapMan bin assignment (PLAZA 5.0)

RNA processing > pre-mRNA splicing > U2-type-intron-specific major spliceosome > U4/U6 U5 small nuclear ribonucleoprotein particle (snRNP) > protein factor (snRNP27) (2):
- LOC123128729 (U4/U6.U5 small nuclear ribonucleoprotein 27 kDa protein)
- LOC123145861 (U4/U6.U5 small nuclear ribonucleoprotein 27 kDa protein)

RNA processing > pre-mRNA splicing > U2-type-intron-specific major spliceosome > U4/U6 U5 small nuclear ribonucleoprotein particle (snRNP) > protein factor (SNU23) (4):
LOC123046952, LOC123054782, LOC123088153, LOC123190623

RNA processing > pre-mRNA splicing > U2-type-intron-specific major spliceosome > U4/U6 U5 small nuclear ribonucleoprotein particle (snRNP) > protein factor (PRPF3) (6):
LOC123087927, LOC123103356, LOC123111553, LOC123120834, LOC123152974, TraesCS7A03G0195800

RNA processing > pre-mRNA splicing > U2-type-intron-specific major spliceosome > U4/U6 U5 small nuclear ribonucleoprotein particle (snRNP) > protein factor (USP39) (3):
LOC123088443, LOC123150293, LOC123167533

Identifier: 16.2.1.5
Parent bin: RNA processing > pre-mRNA splicing > U2-type-intron-specific major spliceosome
Child terms with annotated genes: RNA processing > pre-mRNA splicing > U2-type-intron-specific major spliceosome > U4/U6 U5 small nuclear ribonucleoprotein particle (snRNP) > protein factor (snRNP27) (2); RNA processing > pre-mRNA splicing > U2-type-intron-specific major spliceosome > U4/U6 U5 small nuclear ribonucleoprotein particle (snRNP) > protein factor (SNU23) (4); RNA processing > pre-mRNA splicing > U2-type-intron-specific major spliceosome > U4/U6 U5 small nuclear ribonucleoprotein particle (snRNP) > protein factor (PRPF3) (6); RNA processing > pre-mRNA splicing > U2-type-intron-specific major spliceosome > U4/U6 U5 small nuclear ribonucleoprotein particle (snRNP) > protein factor (USP39) (3)
